Galactose metabolism in Malacoplasma iowae DK-CPA

Class: Carbohydrate metabolism. Proteins placed by automatic annotation (unreviewed entries).

Member: UDP-glucose--hexose-1-phosphate uridylyltransferase (EC 2.7.7.12). Genes: galM (P271_327, A0A084U3F2)
  alpha-D-galactose 1-phosphate + UDP-alpha-D-glucose = alpha-D-glucose 1-phosphate + UDP-alpha-D-galactose [RHEA:13989]
Member: UDP-glucose 4-epimerase (EC 5.1.3.2). Genes: galE (P271_325, A0A084U3F0)
  UDP-alpha-D-glucose = UDP-alpha-D-galactose [RHEA:22168]
